# Valine, leucine and isoleucine biosynthesis - Blautia sp. SC05B48
KEGG pathway blab00290
Organism: Blautia sp. SC05B48 (Prokaryotes > Bacteria > Clostridia > Blautia)
The steps and any description are KEGG's general ones. This genome's genes are matched to them by orthology.
Class: Metabolism > Amino acid metabolism

Valine/isoleucine biosynthesis, pyruvate => valine / 2-oxobutanoate => isoleucine (module M00019, complete in this genome):
1) Pyruvate => (S)-2-Acetolactate. (S)-2-Acetolactate + CO2 <=> 2 Pyruvate (R00226, EC 2.2.1.6). Catalysed by acetolactate synthase I/II/III large subunit: ilvB (EYS05_01135), EYS05_05085, ilvB (EYS05_09610); acetolactate synthase I/III small subunit: ilvN (EYS05_09605), ilvN (EYS05_17045).
2) (S)-2-Acetolactate <=> 3-Hydroxy-3-methyl-2-oxobutanoic acid (R05071, EC 1.1.1.86). Catalysed by ketol-acid reductoisomerase: ilvC (EYS05_17040).
3) 3-Hydroxy-3-methyl-2-oxobutanoic acid <=> (R)-2,3-Dihydroxy-3-methylbutanoate. (R)-2,3-Dihydroxy-3-methylbutanoate + NADP+ <=> 3-Hydroxy-3-methyl-2-oxobutanoic acid + NADPH + H+ (R04440, EC 1.1.1.86). Catalysed by ketol-acid reductoisomerase: ilvC.
  Alternative to steps 2-3: (S)-2-Acetolactate => (R)-2,3-Dihydroxy-3-methylbutanoate. (R)-2,3-Dihydroxy-3-methylbutanoate + NADP+ <=> (S)-2-Acetolactate + NADPH + H+ (R04439, EC 1.1.1.86). Catalysed by ketol-acid reductoisomerase: ilvC.
4) (R)-2,3-Dihydroxy-3-methylbutanoate => 3-Methyl-2-oxobutanoic acid. (R)-2,3-Dihydroxy-3-methylbutanoate <=> 3-Methyl-2-oxobutanoic acid + H2O (R04441, EC 4.2.1.9). Catalysed by dihydroxy-acid dehydratase: ilvD (EYS05_01140).
5) 3-Methyl-2-oxobutanoic acid => L-Valine. L-Valine + 2-Oxoglutarate <=> 3-Methyl-2-oxobutanoic acid + L-Glutamate (R01214, EC 2.6.1.42). Catalysed by branched-chain amino acid aminotransferase: EYS05_12050.
6) New starting compound: 2-Oxobutanoate => (S)-2-Aceto-2-hydroxybutanoate. Pyruvate + 2-Oxobutanoate <=> (S)-2-Aceto-2-hydroxybutanoate + CO2 (R08648, EC 2.2.1.6). Catalysed by acetolactate synthase I/II/III large subunit: ilvB, EYS05_05085; acetolactate synthase I/III small subunit: ilvN.
7) (S)-2-Aceto-2-hydroxybutanoate <=> (R)-3-Hydroxy-3-methyl-2-oxopentanoate (R05069, EC 1.1.1.86). Catalysed by ketol-acid reductoisomerase: ilvC.
8) (R)-3-Hydroxy-3-methyl-2-oxopentanoate <=> (R)-2,3-Dihydroxy-3-methylpentanoate. (R)-2,3-Dihydroxy-3-methylpentanoate + NADP+ <=> (R)-3-Hydroxy-3-methyl-2-oxopentanoate + NADPH + H+ (R05068, EC 1.1.1.86). Catalysed by ketol-acid reductoisomerase: ilvC.
9) (R)-2,3-Dihydroxy-3-methylpentanoate => (S)-3-Methyl-2-oxopentanoic acid. (R)-2,3-Dihydroxy-3-methylpentanoate <=> (S)-3-Methyl-2-oxopentanoic acid + H2O (R05070, EC 4.2.1.9). Catalysed by dihydroxy-acid dehydratase: ilvD.
10) (S)-3-Methyl-2-oxopentanoic acid => L-Isoleucine. L-Isoleucine + 2-Oxoglutarate <=> (S)-3-Methyl-2-oxopentanoic acid + L-Glutamate (R02199, EC 2.6.1.42). Catalysed by branched-chain amino acid aminotransferase: EYS05_12050.

Leucine biosynthesis, 2-oxoisovalerate => 2-oxoisocaproate (module M00432, complete in this genome):
1) 3-Methyl-2-oxobutanoic acid + Acetyl-CoA => alpha-Isopropylmalate. alpha-Isopropylmalate + CoA <=> Acetyl-CoA + 3-Methyl-2-oxobutanoic acid + H2O (R01213, EC 2.3.3.13). Catalysed by 2-isopropylmalate synthase: EYS05_16915.
2) alpha-Isopropylmalate <=> (2R,3S)-3-Isopropylmalate. alpha-Isopropylmalate <=> 2-Isopropylmaleate + H2O (R03968, EC 4.2.1.33). Catalysed by 3-isopropylmalate/(R)-2-methylmalate dehydratase large subunit: EYS05_14020, EYS05_14030; 3-isopropylmalate/(R)-2-methylmalate dehydratase small subunit: leuD (EYS05_14015), EYS05_14025. Then: (2R,3S)-3-Isopropylmalate <=> 2-Isopropylmaleate + H2O (R04001, EC 4.2.1.33). Catalysed by 3-isopropylmalate/(R)-2-methylmalate dehydratase large subunit: EYS05_14020, EYS05_14030; 3-isopropylmalate/(R)-2-methylmalate dehydratase small subunit: leuD, EYS05_14025.
3) (2R,3S)-3-Isopropylmalate => 4-Methyl-2-oxopentanoate. (2R,3S)-3-Isopropylmalate + NAD+ <=> (2S)-2-Isopropyl-3-oxosuccinate + NADH + H+ (R04426, EC 1.1.1.85). Catalysed by 3-isopropylmalate dehydrogenase: leuB (EYS05_01145). Then: 4-Methyl-2-oxopentanoate + CO2 <=> (2S)-2-Isopropyl-3-oxosuccinate (R01652). Non-enzymatic.

Isoleucine biosynthesis, pyruvate => 2-oxobutanoate (module M00535, partly present):
1) Pyruvate => (R)-2-Methylmalate. Reaction R07399. No gene is listed for this step.
2) (R)-2-Methylmalate => 2-Methylmaleate. (R)-2-Methylmalate <=> 2-Methylmaleate + H2O (R03896, EC 4.2.1.35). Catalysed by 3-isopropylmalate/(R)-2-methylmalate dehydratase large subunit: EYS05_14020, EYS05_14030; 3-isopropylmalate/(R)-2-methylmalate dehydratase small subunit: leuD, EYS05_14025.
3) 2-Methylmaleate => D-erythro-3-Methylmalate. 2-Methylmaleate + H2O <=> D-erythro-3-Methylmalate (R03898, EC 4.2.1.35). Catalysed by 3-isopropylmalate/(R)-2-methylmalate dehydratase large subunit: EYS05_14020, EYS05_14030; 3-isopropylmalate/(R)-2-methylmalate dehydratase small subunit: leuD, EYS05_14025.
4) D-erythro-3-Methylmalate => 2-Oxobutanoate. 2-Oxobutanoate + CO2 + NADH + H+ <=> D-erythro-3-Methylmalate + NAD+ (R00994, EC 1.1.1.85). Catalysed by 3-isopropylmalate dehydrogenase: leuB.

Further reactions:
  L-Threonine => 2-Oxobutanoate. L-Threonine <=> 2-Oxobutanoate + Ammonia (R00996, EC 4.3.1.19). Catalysed by threonine dehydratase: EYS05_16430.
  3-Methyl-2-oxobutanoic acid <=> L-Valine. L-Valine + Pyruvate <=> 3-Methyl-2-oxobutanoic acid + L-Alanine (R01215, EC 2.6.1.66). Catalysed by alanine-synthesizing transaminase: EYS05_12550.
  L-Leucine <=> 4-Methyl-2-oxopentanoate. L-Leucine + 2-Oxoglutarate <=> 4-Methyl-2-oxopentanoate + L-Glutamate (R01090, EC 2.6.1.42). Catalysed by branched-chain amino acid aminotransferase: EYS05_12050.

Modules complete in this genome:
  Valine/isoleucine biosynthesis, pyruvate => valine / 2-oxobutanoate => isoleucine (M00019)
  Isoleucine biosynthesis, threonine => 2-oxobutanoate => isoleucine (M00570)
  Leucine biosynthesis, 2-oxoisovalerate => 2-oxoisocaproate (M00432)
